Lipoprotein biosynthesis (signal peptide cleavage) in Weizmannia acidilactici

Class: Protein modification. Proteins placed by automatic annotation (unreviewed entries).

Other members. Genes: lspA (BpJC7_17490, A0A5J4J696)
